Glycerophospholipid metabolism in Streptomyces albireticuli

Class: Membrane lipid metabolism. Proteins placed by automatic annotation (unreviewed entries).

Member: glycerol-3-phosphate dehydrogenase [NAD(P)(+)] (EC 1.1.1.94); glycerol-3-phosphate dehydrogenase (NAD(+)) (EC 1.1.1.8). Genes: gpsA (CK936_13120, A0A2A2DB06)
  sn-glycerol 3-phosphate + NAD(+) = dihydroxyacetone phosphate + NADH + H(+) [RHEA:11092]
  sn-glycerol 3-phosphate + NADP(+) = dihydroxyacetone phosphate + NADPH + H(+) [RHEA:11096]
